Organism: Gimesia fumaroli. Proteins placed by automatic annotation (unreviewed entries).

Sub-pathway: formate from formaldehyde (H(4)MPT route)
Step 3 of 5: methenyltetrahydromethanopterin cyclohydrolase (EC 3.5.4.27). Genes: mch (Enr17x_12910, A0A518I895)
  5,10-methenyl-5,6,7,8-tetrahydromethanopterin + H2O = N(5)-formyl-5,6,7,8-tetrahydromethanopterin + H(+) [RHEA:19053]
Step 4 of 5: formylmethanofuran--tetrahydromethanopterin N-formyltransferase (EC 2.3.1.101). Genes: fhcD (Enr17x_40580, A0A518IFY2)
  N-formylmethanofuran + 5,6,7,8-tetrahydromethanopterin + H(+) = N(5)-formyl-5,6,7,8-tetrahydromethanopterin + methanofuran [RHEA:18061]

Pathway: formaldehyde degradation (one-carbon metabolism) in Gimesia fumaroli.
